Solute transport > carrier-mediated transport > DMT superfamily
Arabidopsis thaliana, MapMan bin assignment (PLAZA 5.0)

Identifier: 24.2.1
Parent bin: Solute transport > carrier-mediated transport
Child terms with annotated genes: Solute transport > carrier-mediated transport > DMT superfamily > NST-TPT group (48); Solute transport > carrier-mediated transport > DMT superfamily > nucleobase cation transporter (UPS) (5); Solute transport > carrier-mediated transport > DMT superfamily > glutathione transporter (CLT) (3); Solute transport > carrier-mediated transport > DMT superfamily > solute transporter (NIPA) (9); Solute transport > carrier-mediated transport > DMT superfamily > solute transporter (UmamiT) (47); Solute transport > carrier-mediated transport > DMT superfamily > organic cation transporter (PUP) (21); Solute transport > carrier-mediated transport > DMT superfamily > solute transporter (TPPT) (6)

Solute transport > carrier-mediated transport > DMT superfamily > NST-TPT group (48):
GONST4 AT1G06890 AT4G32272 NST-K1 AT3G14410 APE2 AT3G17430 AT1G48230 AT1G12500 AT5G41760 AT4G03950 AT5G42420 GONST2 UTR5 AT1G21070 UTR1 AT1G12600 AT2G43240 UTR2 AT5G05820 AT2G14695 GONST3 GPT2 AT1G34020 UTR6
AT3G10290 GPT1 AT5G17630 AT1G53660 PPT2 AT2G25520 AT2G30460 CUE1 AT2G28315 UTR3 GONST1 AT5G65000 AT3G11320 AT5G25400 AT5G11230 AT4G32390 GONST5 AT1G77610 UTr7 AT1G76670 AT4G09810 AT5G59740 AT5G04160

Solute transport > carrier-mediated transport > DMT superfamily > nucleobase cation transporter (UPS) (5):
UPS3, UPS4, UPS2, UPS1, UPS5

Solute transport > carrier-mediated transport > DMT superfamily > glutathione transporter (CLT) (3):
CLT1, CLT3, CLT2

Solute transport > carrier-mediated transport > DMT superfamily > solute transporter (NIPA) (9):
- AT3G26670 (magnesium transporter, putative (DUF803))
- AT1G34470 (magnesium transporter, putative (DUF803))
- AT1G71900 (magnesium transporter, putative (DUF803))
- AT2G21120 (magnesium transporter, putative (DUF803))
- AT4G38730 (magnesium transporter, putative (DUF803))
- AT4G13800 (magnesium transporter NIPA (DUF803))
- AT5G11960 (magnesium transporter, putative (DUF803))
- AT3G23870 (magnesium transporter NIPA (DUF803))
- AT4G09640 (magnesium transporter, putative (DUF803))

Solute transport > carrier-mediated transport > DMT superfamily > solute transporter (UmamiT) (47):
UMAMIT21, UMAMIT26, UMAMIT16-psi, UMAMIT12, UMAMIT46, UMAMIT1, UMAMIT47, UMAMIT32, UMAMIT17, UMAMIT34, UMAMIT13, UMAMIT24, UMAMIT9, WAT1, AT3G02690, UMAMIT31, UMAMIT27, UMAMIT7, UMAMIT41, UMAMIT19, UMAMIT45, UMAMIT15, UMAMIT44, UMAMIT36, UMAMIT35,
UMAMIT23, UMAMIT3, UMAMIT28, UMAMIT4, UMAMIT30, UMAMIT8, UMAMIT43-psi, UMAMIT38, UMAMIT40, UMAMIT10, UMAMIT33, UMAMIT42, UMAMIT29, UMAMIT2, UMAMIT20, UMAMIT37, UMAMIT22, UMAMIT25, UMAMIT6, UMAMIT11, SIAR1, UMAMIT14

Solute transport > carrier-mediated transport > DMT superfamily > organic cation transporter (PUP) (21):
- AT1G57980 (Nucleotide-sugar transporter family protein)
- AT4G18205 (Nucleotide-sugar transporter family protein)
- AT4G18220 (Drug/metabolite transporter superfamily protein)
- ATPUP13 (Drug/metabolite transporter superfamily protein)
- PUP1 (purine permease 1)
- PUP10 (purine permease 10)
- PUP11 (purine permease 11)
- PUP12 (purine permease 12)
- PUP14 (purine permease 14)
- PUP15 (purine permease)
- PUP16 (purine permease 16)
- PUP17 (purine permease 17)
- PUP18 (purine permease 18)
- PUP19 (purine permease 19)
- PUP2 (purine permease 2)
- PUP3 (purine permease 3)
- PUP4 (purine permease 4)
- PUP5 (purine permease 5)
- PUP6 (purine permease 6)
- PUP7 (purine permease 7)
- PUP8 (purine permease 8)

Solute transport > carrier-mediated transport > DMT superfamily > solute transporter (TPPT) (6):
- AT3G07080 (EamA-like transporter family)
- AT3G59310 (solute carrier family 35 protein (DUF914))
- AT3G59320 (solute carrier family 35 protein (DUF914))
- AT3G59330 (solute carrier family 35 protein (DUF914))
- AT3G59340 (solute carrier family 35 protein (DUF914))
- AT4G32140 (EamA-like transporter family)
